Organism: Neiella marina. Proteins placed by automatic annotation (unreviewed entries).

Sub-pathway: GMP from XMP (L-Gln route)
Step 1 of 1: GMP synthase (glutamine-hydrolyzing) (EC 6.3.5.2). Genes: guaA (GCM10011369_03830, A0A8J2U2A9)
  XMP + L-glutamine + ATP + H2O = GMP + L-glutamate + AMP + diphosphate + 2 H(+) [RHEA:11680]

Pathway: GMP biosynthesis (purine metabolism) in Neiella marina.
